EMBL GEMs Butyrivibrio hungatei NK4A153: Threonine and Lysine Metabolism
Organism: Butyrivibrio hungatei NK4A153
13 reactions and 13 genes.
The model file names no subsystems; reactions are grouped by the subsystem or pathway that their identifiers have in BiGG, VMH, KEGG or MetaCyc, so a group may be only a fragment of its pathway.

1. Aspartate kinase (ASPK), EC 2.7.2.4
   L-Aspartate + ATP ⇌ 4-Phospho-L-aspartate + ADP  (cytosol)
   Genes: WP_026656801.1

2. L-allo-threonine dehydrogenase (ATHRDHr), EC 1.1.1.381
   L-Allo-threonine + NADP+ ⇌ L-2-Amino-3-oxobutanoate + H+ + NADPH  (cytosol)
   Genes: WP_027208282.1

3. Homoserine dehydrogenase (NADPH) (HSDy), EC 1.1.1.3
   L-Homoserine + NADP+ ⇌ L-Aspartate 4-semialdehyde + H+ + NADPH  (cytosol)
   Genes: WP_027209354.1

4. Dihydrodipicolinate synthase (DHDPS)
   L-Aspartate 4-semialdehyde + Pyruvate → 2,3-Dihydrodipicolinate + H+ + 2 H2O  (cytosol)
   Genes: WP_026656785.1

5. Dihydrodipicolinate reductase (NADPH) (DHDPRy), EC 1.3.1.26
   2,3-Dihydrodipicolinate + H+ + NADPH → NADP+ + 2,3,4,5-Tetrahydrodipicolinate  (cytosol)
   Genes: WP_027209346.1

6. Tetrahydrodipicolinate succinylase (THDPS), EC 2.3.1.117
   H2O + Succinyl-CoA + 2,3,4,5-Tetrahydrodipicolinate → CoA + N-Succinyl-2-L-amino-6-oxoheptanedioate  (cytosol)
   Genes: WP_027209435.1

7. Succinyldiaminopimelate transaminase (SDPTA), EC 2.6.1.17
   2-Oxoglutarate + N-Succinyl-LL-2,6-diaminoheptanedioate ⇌ L-Glutamate + N-Succinyl-2-L-amino-6-oxoheptanedioate  (cytosol)
   Genes: WP_026654356.1

8. Homoserine kinase (HSK), EC 2.7.1.39
   ATP + L-Homoserine → ADP + H+ + O-Phospho-L-homoserine  (cytosol)

9. Threonine synthase (THRS), EC 4.2.3.1
   H2O + O-Phospho-L-homoserine → Phosphate + L-Threonine  (cytosol)
   Genes: WP_026654397.1

10. Succinyl-diaminopimelate desuccinylase (SDPDS), EC 3.5.1.18
   H2O + N-Succinyl-LL-2,6-diaminoheptanedioate → LL-2,6-Diaminoheptanedioate + Succinate  (cytosol)

11. Diaminopimelate epimerase (DAPE), EC 5.1.1.7
   LL-2,6-Diaminoheptanedioate ⇌ Meso-2,6-Diaminoheptanedioate  (cytosol)
   Genes: WP_026656849.1

12. Diaminopimelate decarboxylase (DAPDC), EC 4.1.1.20
   Meso-2,6-Diaminoheptanedioate + H+ → CO2 + L-Lysine  (cytosol)
   Genes: WP_026668033.1 or WP_081670702.1

13. Lysine decarboxylase (LYSDC), EC 4.1.1.18
   H+ + L-Lysine → 1,5-Diaminopentane + CO2  (cytosol)
   Genes: WP_026654476.1 or WP_027209461.1